Organism: Pedobacter psychroterrae. Proteins placed by automatic annotation (unreviewed entries).

Other members. Genes: efp (EZ437_03465, A0A4R0NPU4), efp (EZ437_06015, A0A4V2MLV3)

Pathway: polypeptide chain elongation (protein biosynthesis) in Pedobacter psychroterrae.
